L-lysine degradation via saccharopine pathway in Kineobactrum salinum

Class: Amino-acid degradation. Proteins placed by automatic annotation (unreviewed entries).

Sub-pathway: glutaryl-CoA from L-lysine
Step 6 of 6: dihydrolipoyllysine-residue succinyltransferase (EC 2.3.1.61). Genes: odhB (G3T16_02160, A0A6C0U4K6)
  N(6)-[(R)-dihydrolipoyl]-L-lysyl-[protein] + succinyl-CoA = N(6)-[(R)-S(8)-succinyldihydrolipoyl]-L-lysyl-[protein] + CoA [RHEA:15213]
